A KEGG organism pathway
Organism: Thermosynechococcus vestitus (Prokaryotes > Bacteria > Cyanobacteriota > Thermosynechococcus)
Genes are placed on KEGG's reference pathway by orthology. The organism may not use every step.

## Reaction sequence 1
Step 1: Oxaloacetate + Acetyl-CoA <=> Citrate. Citrate + CoA <=> Acetyl-CoA + H2O + Oxaloacetate (R00351, EC 2.3.3.5). Catalysed by 2-methylcitrate synthase: tlr2393.
Step 2: Citrate <=> Isocitrate. Citrate <=> cis-Aconitate + H2O (R01325, EC 4.2.1.3). Catalysed by aconitate hydratase 2 / 2-methylisocitrate dehydratase: tlr0693. Then: Isocitrate <=> cis-Aconitate + H2O (R01900, EC 4.2.1.3). Catalysed by aconitate hydratase 2 / 2-methylisocitrate dehydratase: tlr0693. Alternatively: Citrate <=> Isocitrate (R01324, EC 4.2.1.3). Catalysed by aconitate hydratase 2 / 2-methylisocitrate dehydratase: tlr0693.
Step 3: Isocitrate <=> 2-Oxoglutarate. Isocitrate + NAD+ <=> 2-Oxoglutarate + CO2 + NADH + H+ (R00709, EC 1.1.1.41). Catalysed by isocitrate dehydrogenase (NAD+): tlr0302.

## Reaction sequence 2 (genes listed for only part of it)
Step 1: Acetyl-CoA + Oxaloacetate <=> Citrate. Reaction R00351 (tlr2393), as in step 1 of reaction sequence 1.
Step 2: Citrate <=> Isocitrate. Reaction R01325 (tlr0693), as in step 2 of reaction sequence 1. Then: Reaction R01900 (tlr0693), as in step 2 of reaction sequence 1. Alternatively: Reaction R01324 (tlr0693), as in step 2 of reaction sequence 1.
Step 3: Isocitrate <=> 2-Oxoglutarate. Reaction R00709 (tlr0302), as in step 3 of reaction sequence 1.
Step 4: 2-Oxoglutarate + Enzyme N6-(lipoyl)lysine => [Dihydrolipoyllysine-residue succinyltransferase] S-succinyldihydrolipoyllysine. Reaction R00621 then R03316 or R01700. No gene is listed for this step.
Step 5: [Dihydrolipoyllysine-residue succinyltransferase] S-succinyldihydrolipoyllysine <=> Succinyl-CoA + Enzyme N6-(dihydrolipoyl)lysine. Reaction R02570. No gene is listed for this step.
Step 6: Enzyme N6-(dihydrolipoyl)lysine <=> Enzyme N6-(lipoyl)lysine. Enzyme N6-(dihydrolipoyl)lysine + NAD+ <=> Enzyme N6-(lipoyl)lysine + NADH + H+ (R07618, EC 1.8.1.4). Catalysed by dihydrolipoyl dehydrogenase: tll0868.
Step 7: Succinyl-CoA <=> Succinate. Reaction R00405 or R00432 or R00727 or R10343. No gene is listed for this step.
Step 8: Succinate <=> Fumarate. Quinone + Succinate <=> Hydroquinone + Fumarate (R02164, EC 1.3.5.1). Catalysed by succinate dehydrogenase flavoprotein subunit: tlr1377; succinate dehydrogenase iron-sulfur subunit: tlr1754; succinate dehydrogenase cytochrome b subunit: tlr0979.
Step 9: Fumarate <=> (S)-Malate. (S)-Malate <=> Fumarate + H2O (R01082, EC 4.2.1.2). Catalysed by fumarate hydratase, class II: tll1534.
Step 10: (S)-Malate => Oxaloacetate. Reaction R00342 or R00361. No gene is listed for this step.

This pathway is Citrate cycle (TCA cycle) - Thermosynechococcus vestitus.
KEGG pathway tel00020
Class: Metabolism > Carbohydrate metabolism

The citrate cycle (TCA cycle, Krebs cycle) is an important aerobic pathway for the final steps of the oxidation of carbohydrates and fatty acids. The cycle starts with acetyl-CoA, the activated form of acetate, derived from glycolysis and pyruvate oxidation for carbohydrates and from beta oxidation of fatty acids. The two-carbon acetyl group in acetyl-CoA is transferred to the four-carbon compound of oxaloacetate to form the six-carbon compound of citrate. In a series of reactions two carbons in citrate are oxidized to CO2 and the reaction pathway supplies NADH for use in the oxidative phosphorylation and other metabolic processes. The pathway also supplies important precursor metabolites including 2-oxoglutarate. At the end of the cycle the remaining four-carbon part is transformed back to oxaloacetate. According to the genome sequence data, many organisms seem to lack genes for the full cycle, but contain genes for specific segments.

## Modules complete in this genome
Citrate cycle, first carbon oxidation, oxaloacetate => 2-oxoglutarate (M00010)
Pyruvate oxidation, pyruvate => acetyl-CoA (M00307)
